One subsystem of AGORA2 Bacteroides uniformis ERR1022363, a genome-scale metabolic model of Bacteroides uniformis ERR1022363, version 2.01: 22 reactions and 12 genes.

1. (R)-2,3-Dihydroxy-3-methylpentanoate:NADP+ oxidoreductase, EC 1.1.1.86
   (R)-2,3-Dihydroxy-3-methylpentanoate + NADP+ <=> (R)-3-Hydroxy-3-methyl-2-oxopentanoate + H+ + NADPH  (cytosol)
   Genes: ERR1022363.contigs.RAST.CDS.4126
   MetaNetX MNXR83171

2. (S)-2-Aceto-2-hydroxybutanoate isomerase, EC 1.1.1.86, 5.4.99.3
   (S)-2-Aceto-2-hydroxybutanoate <=> (R)-3-Hydroxy-3-methyl-2-oxopentanoate  (cytosol)
   Genes: ERR1022363.contigs.RAST.CDS.4126
   MetaNetX MNXR76597

3. dihydroxy-acid dehydratase (2,3-dihydroxy-3-methylbutanoate), EC 4.2.1.9
   (R)-2,3-Dihydroxy-3-methylbutanoate => 3-methyl-2-oxobutanoate + H2O  (cytosol)
   Genes: ERR1022363.contigs.RAST.CDS.4130
   MetaNetX MNXR68691

4. 3-methyl-2-oxobutanoate synthase, EC 2.3.3.13, 4.1.3.12
   3-Carboxy-3-hydroxy-4-methylpentanoate + CoA + H+ <=> 3-methyl-2-oxobutanoate + Acetyl-CoA + H2O  (cytosol)
   Genes: ERR1022363.contigs.RAST.CDS.494
   MetaNetX MNXR3135

5. Valine Transaminase, EC 2.6.1.42, 2.6.1.6
   2-Oxoglutarate + L-valine <=> 3-methyl-2-oxobutanoate + L-glutamate  (cytosol)
   Genes: ERR1022363.contigs.RAST.CDS.4318
   KEGG R01214; MetaNetX MNXR96230

6. Isoleucine Transaminase, EC 2.6.1.42
   2-Oxoglutarate + L-isoleucine <=> 3-methyl-2-oxopentanoate + L-glutamate  (cytosol)
   Genes: ERR1022363.contigs.RAST.CDS.4318
   Rhea 24804; KEGG R02199; MetaNetX MNXR96228

7. 2-oxoisovalerate dehydrogenase (acylating; 3-methyl-2-oxopentanoate), EC 1.2.1.25
   3-methyl-2-oxopentanoate + CoA + NAD+ => 2-methylbutanoyl-CoA(4-) + CO2 + NADH  (cytosol)
   MetaNetX MNXR79602

8. Leucine Transaminase, EC 2.6.1.42, 2.6.1.6, 2.6.1.67
   2-Oxoglutarate + L-leucine <=> 4-methyl-2-oxopentanoate + L-glutamate  (cytosol)
   Genes: ERR1022363.contigs.RAST.CDS.4318
   Rhea 18324; KEGG R01090; MetaNetX MNXR96229

9. 2-oxoisovalerate dehydrogenase (acylating; 4-methyl-2-oxopentaoate), EC 1.2.1.25
   4-methyl-2-oxopentanoate + CoA + NAD+ <=> CO2 + Isovaleryl-CoA + NADH  (cytosol)
   MetaNetX MNXR3955

10. Dihydroxy-acid dehydratase (2,3-dihydroxy-3-methylpentanoate), EC 4.2.1.9
   (R)-2,3-Dihydroxy-3-methylpentanoate => 3-methyl-2-oxopentanoate + H2O  (cytosol)
   Genes: ERR1022363.contigs.RAST.CDS.4130
   MetaNetX MNXR79704

11. 3-isopropylmalate dehydrogenase (EC 1.1.1.85)
   3-Carboxy-2-hydroxy-4-methylpentanoate + NAD+ <=> 3-Carboxy-4-methyl-2-oxopentanoate + H+ + NADH  (cytosol)
   Genes: ERR1022363.contigs.RAST.CDS.499
   MetaNetX MNXR3132

12. 3-isopropylmalate dehydratase, EC 4.2.1.33
   3-Carboxy-2-hydroxy-4-methylpentanoate <=> 2-Isopropylmaleate + H2O  (cytosol)
   Genes: ERR1022363.contigs.RAST.CDS.496 or ERR1022363.contigs.RAST.CDS.495 or (ERR1022363.contigs.RAST.CDS.496 and ERR1022363.contigs.RAST.CDS.495)
   MetaNetX MNXR3134

13. 2-isopropylmalate hydratase, EC 4.2.1.33
   2-Isopropylmaleate + H2O <=> 3-Carboxy-3-hydroxy-4-methylpentanoate  (cytosol)
   Genes: ERR1022363.contigs.RAST.CDS.496 or ERR1022363.contigs.RAST.CDS.495 or (ERR1022363.contigs.RAST.CDS.496 and ERR1022363.contigs.RAST.CDS.495)
   MetaNetX MNXR3133

14. ketol-acid reductoisomerase (2,3-dihydroxy-3-methylbutanoate), EC 1.1.1.86
   (R)-2,3-Dihydroxy-3-methylbutanoate + NADP+ <=> (S)-2-Acetolactate + H+ + NADPH  (cytosol)
   Genes: ERR1022363.contigs.RAST.CDS.4126
   MetaNetX MNXR69294

15. 2-Acetolactate pyruvate-lyase (carboxylating), EC 2.2.1.6
   (S)-2-Acetolactate + Thiamine diphosphate <=> Hydroxy ethyl Thiamin diphosphate + Pyruvate  (cytosol)
   Genes: ERR1022363.contigs.RAST.CDS.4129 and ERR1022363.contigs.RAST.CDS.4128
   MetaNetX MNXR70454

16. (S)-2-Aceto-2-hydroxybutanoate pyruvate-lyase (carboxylating), EC 2.2.1.6
   2-Oxobutanoate + Hydroxy ethyl Thiamin diphosphate <=> (S)-2-Aceto-2-hydroxybutanoate + Thiamine diphosphate  (cytosol)
   Genes: ERR1022363.contigs.RAST.CDS.4129 and ERR1022363.contigs.RAST.CDS.4128
   MetaNetX MNXR79679

17. pyruvatethiamin diphosphate acetaldehydetransferase, EC 2.2.1.6
   H+ + Pyruvate + Thiamine diphosphate => CO2 + Hydroxy ethyl Thiamin diphosphate  (cytosol)
   Genes: ERR1022363.contigs.RAST.CDS.4128 and ERR1022363.contigs.RAST.CDS.4129
   MetaNetX MNXR73600

18. (S)-2-Acetolactate isomerase, EC 5.4.99.3, 1.1.1.86
   (S)-2-Acetolactate <=> 2-Oxo-3-hydroxyisovalerate  (cytosol)
   Genes: ERR1022363.contigs.RAST.CDS.4126
   MetaNetX MNXR74397

19. ketol-acid reductoisomerase (2,3-dihydroxy-3-methylbutanoate), EC 1.1.1.86
   (R)-2,3-Dihydroxy-3-methylbutanoate + NADP+ <=> 2-Oxo-3-hydroxyisovalerate + H+ + NADPH  (cytosol)
   Genes: ERR1022363.contigs.RAST.CDS.4126
   MetaNetX MNXR74267

20. Leucine oxidation by gut bacteria
   2 H2O + 3 L-leucine => CO2 + 2 Isocaproate + Isovalerate, 3-Methylbutanoate + 3 Ammonium  (cytosol)

21. Methylmalonyl Coenzyme A Decarboxylase, EC 4.1.1.9
   H+ + (S)-methylmalonyl-CoA(5-) => CO2 + Propanoyl-CoA  (cytosol)
   Genes: (ERR1022363.contigs.RAST.CDS.2295 or ERR1022363.contigs.RAST.CDS.1464) or ERR1022363.contigs.RAST.CDS.1467
   MetaNetX MNXR74464

22. Valine oxidation by gut bacteria
   4 H2O + 5 L-valine => CO2 + H+ + 6 Isobutyrate, 2-Methylpropanoate + 5 Ammonium  (cytosol)

Genes: ERR1022363.contigs.RAST.CDS.4126, ERR1022363.contigs.RAST.CDS.494, ERR1022363.contigs.RAST.CDS.4129, ERR1022363.contigs.RAST.CDS.4128, ERR1022363.contigs.RAST.CDS.4130, ERR1022363.contigs.RAST.CDS.4318, ERR1022363.contigs.RAST.CDS.499, ERR1022363.contigs.RAST.CDS.496, ERR1022363.contigs.RAST.CDS.495, ERR1022363.contigs.RAST.CDS.2295, ERR1022363.contigs.RAST.CDS.1464, ERR1022363.contigs.RAST.CDS.1467

Subsystem: Valine, leucine, and isoleucine metabolism